Organism: Iocasia fonsfrigidae NS-1, genome GCF_017751145.1 (Clostridia); 9 of 12 orthologous groups of one pathway present.

- AtpA, FoF1-type ATP synthase, alpha subunit (COG0056; EC 7.1.2.2): GM661_RS02220 (WP_230868551.1, 529 aa)
  ATP + H2O + 4 H(+)(in) = ADP + phosphate + 5 H(+)(out)
- AtpD, FoF1-type ATP synthase, beta subunit (COG0055; EC 7.1.2.2): GM661_RS02230 (WP_230868553.1, 483 aa)
  ATP + H2O + 4 H(+)(in) = ADP + phosphate + 5 H(+)(out)
- AtpG, FoF1-type ATP synthase, gamma subunit (COG0224; EC 7.1.2.2): GM661_RS02225 (WP_230868552.1, 288 aa)
  ATP + H2O + 4 H(+)(in) = ADP + phosphate + 5 H(+)(out)
- AtpH, FoF1-type ATP synthase, delta subunit (COG0712; EC 7.1.2.2): GM661_RS02215 (WP_230868550.1, 186 aa)
  ATP + H2O + 4 H(+)(in) = ADP + phosphate + 5 H(+)(out)
- AtpC, FoF1-type ATP synthase, epsilon subunit (COG0355; EC 7.1.2.2): GM661_RS02235 (WP_230868554.1, 137 aa)
  ATP + H2O + 4 H(+)(in) = ADP + phosphate + 5 H(+)(out)
- AtpB, FoF1-type ATP synthase, membrane subunit a (COG0356; EC 7.1.2.2): GM661_RS02190 (WP_230868546.1, 221 aa)
  ATP + H2O + 4 H(+)(in) = ADP + phosphate + 5 H(+)(out)
- AtpF, FoF1-type ATP synthase, membrane subunit b or b' (COG0711; EC 7.1.2.2): GM661_RS02210 (WP_230868549.1, 168 aa)
  ATP + H2O + 4 H(+)(in) = ADP + phosphate + 5 H(+)(out)
- AtpE, FoF1-type ATP synthase, membrane subunit c/Archaeal/vacuolar-type H+-ATPase, subunit K (COG0636; EC 7.1.2.2): GM661_RS02195 (WP_230868547.1, 86 aa), GM661_RS08975 (WP_230869684.1, 139 aa)
  ATP + H2O + 4 H(+)(in) = ADP + phosphate + 5 H(+)(out)
- AtpZ, FoF1-type ATP synthase AtpZ/Atp1/AtpQ subunit, putative Ca2+/Mg2+ transporter (COG5336; EC 7.1.2.2): GM661_RS02185 (WP_230868545.1, 80 aa)
  ATP + H2O + 4 H(+)(in) = ADP + phosphate + 5 H(+)(out)
Not found in this genome: AtpI (COG3312), Atp1 (COG5756), AtpR (COG5757)

Pathway or system: FoF1-type ATP synthase.
